MapMan bin: Vesicle trafficking > endocytic trafficking > ubiquitylated cargo adaptation
Species: Chenopodium quinoa
Database: MapMan bin assignment (PLAZA 5.0)
Identifier: 22.4.3
Parent bin: Vesicle trafficking > endocytic trafficking
Child terms with annotated genes: Vesicle trafficking > endocytic trafficking > ubiquitylated cargo adaptation > ubiquitin adaptor protein (TOL) (13); Vesicle trafficking > endocytic trafficking > ubiquitylated cargo adaptation > cargo deubiquitination (10)

Vesicle trafficking > endocytic trafficking > ubiquitylated cargo adaptation > ubiquitin adaptor protein (TOL) (13):
LOC110711427, LOC110689080, AUR62004812, LOC110698126, LOC110685907, AUR62028181, LOC110734354, AUR62029666, LOC110700136, LOC110718313, LOC110725761, LOC110705606, LOC110733114

Vesicle trafficking > endocytic trafficking > ubiquitylated cargo adaptation > cargo deubiquitination (10):
- LOC110708717 (AMSH-like ubiquitin thioesterase 2)
- LOC110699950 (vacuolar-sorting protein BRO1-like)
- LOC110694875 (AMSH-like ubiquitin thioesterase 1)
- LOC110702919 (AMSH-like ubiquitin thioesterase 1)
- LOC110692647 (AMSH-like ubiquitin thioesterase 3)
- LOC110697651 (AMSH-like ubiquitin thioesterase 3)
- LOC110694163 (AMSH-like ubiquitin thioesterase 2)
- LOC110716204 (AMSH-like ubiquitin thioesterase 3)
- LOC110694244 (vacuolar-sorting protein BRO1-like)
- AUR62016147
